Tetrahydrofolate interconversion in Vreelandella subterranea

Class: One-carbon metabolism. Proteins placed by automatic annotation (unreviewed entries).

Member: glycine hydroxymethyltransferase (EC 2.1.2.1). Genes: glyA (SAMN04487958_101190, A0A1H9PCE3), glyA (SAMN04487958_11723, A0A1H9WMI6)
  (6R)-5,10-methylene-5,6,7,8-tetrahydrofolate + glycine + H2O = (6S)-5,6,7,8-tetrahydrofolate + L-serine [RHEA:15481]
Member: methylenetetrahydrofolate reductase (NADH) (EC 1.5.1.54); methylenetetrahydrofolate reductase [NAD(P)H] (EC 1.5.1.20). Genes: SAMN04487958_11812 (A0A1H9WNF3)
  (6S)-5-methyl-5,6,7,8-tetrahydrofolate + NAD(+) = (6R)-5,10-methylene-5,6,7,8-tetrahydrofolate + NADH + H(+) [RHEA:19821]
Member: methylenetetrahydrofolate dehydrogenase (NADP(+)) (EC 1.5.1.5); methenyltetrahydrofolate cyclohydrolase (EC 3.5.4.9). Genes: folD (SAMN04487958_10858, A0A1H9V2F7)
  (6R)-5,10-methylene-5,6,7,8-tetrahydrofolate + NADP(+) = (6R)-5,10-methenyltetrahydrofolate + NADPH [RHEA:22812]
  (6R)-5,10-methenyltetrahydrofolate + H2O = (6R)-10-formyltetrahydrofolate + H(+) [RHEA:23700]
